Organism: Nonomuraea pusilla. Proteins placed by automatic annotation (unreviewed entries).

Member: cytochrome-c oxidase (EC 7.1.1.9). Genes: SAMN05660976_00646 (A0A1H7I0F1), SAMN05660976_01375 (A0A1H7KUY7), SAMN05660976_01888 (A0A1H7N1U2), SAMN05660976_01951 (A0A1H7NAA0)
  4 Fe(II)-[cytochrome c] + O2 + 8 H(+)(in) = 4 Fe(III)-[cytochrome c] + 2 H2O + 4 H(+)(out) [RHEA:11436]

Pathway: oxidative phosphorylation (energy metabolism) in Nonomuraea pusilla.
